Protein biosynthesis > mRNA quality control > Exon Junction complex (EJC) > core components
Triticum turgidum, MapMan bin assignment (PLAZA 5.0)

Identifier: 17.3.1.1
Parent bin: Protein biosynthesis > mRNA quality control > Exon Junction complex (EJC)
Child terms with annotated genes: Protein biosynthesis > mRNA quality control > Exon Junction complex (EJC) > core components > helicase component eIF4A3 (1); Protein biosynthesis > mRNA quality control > Exon Junction complex (EJC) > core components > component Y14 (5); Protein biosynthesis > mRNA quality control > Exon Junction complex (EJC) > core components > component CASC3 (6)

Protein biosynthesis > mRNA quality control > Exon Junction complex (EJC) > core components > helicase component eIF4A3 (1):
TRITD6Av1G225910

Protein biosynthesis > mRNA quality control > Exon Junction complex (EJC) > core components > component Y14 (5):
TRITD1Av1G030500 TRITD1Bv1G039740 TRITD2Av1G160080 TRITD5Av1G226890 TRITD5Bv1G225790

Protein biosynthesis > mRNA quality control > Exon Junction complex (EJC) > core components > component CASC3 (6):
TRITD1Av1G202160, TRITD1Bv1G194140, TRITD3Av1G137840, TRITD3Av1G187220, TRITD3Bv1G124800, TRITD3Bv1G170250
